Organism: Acinetobacter bouvetii DSM 14964 = CIP 107468. Proteins placed by automatic annotation (unreviewed entries).

Sub-pathway: 2-hydroxy-3-oxobutyl phosphate from D-ribulose 5-phosphate
Step 1 of 1: 3,4-dihydroxy-2-butanone-4-phosphate synthase (EC 4.1.99.12). Genes: ribB (F941_02651, N9DMX3), ribB (F941_02327, N9DNV7)
  D-ribulose 5-phosphate = (2S)-2-hydroxy-3-oxobutyl phosphate + formate + H(+) [RHEA:18457]

Sub-pathway: 5-amino-6-(D-ribitylamino)uracil from GTP
Step 1 of 4: GTP cyclohydrolase II (EC 3.5.4.25). Genes: ribA (F941_03007, N9DFM8)
  GTP + 4 H2O = 2,5-diamino-6-hydroxy-4-(5-phosphoribosylamino)-pyrimidine + formate + 2 phosphate + 3 H(+) [RHEA:23704]
Step 2 of 4: diaminohydroxyphosphoribosylaminopyrimidine deaminase (EC 3.5.4.26); 5-amino-6-(5-phosphoribosylamino)uracil reductase (EC 1.1.1.193). Genes: F941_03174 (N9DFB6)
  2,5-diamino-6-hydroxy-4-(5-phosphoribosylamino)-pyrimidine + H2O + H(+) = 5-amino-6-(5-phospho-D-ribosylamino)uracil + NH4(+) [RHEA:21868]
  5-amino-6-(5-phospho-D-ribitylamino)uracil + NADP(+) = 5-amino-6-(5-phospho-D-ribosylamino)uracil + NADPH + H(+) [RHEA:17845]

Sub-pathway: riboflavin from 2-hydroxy-3-oxobutyl phosphate and 5-amino-6-(D-ribitylamino)uracil
Step 1 of 2: 6,7-dimethyl-8-ribityllumazine synthase (EC 2.5.1.78). Genes: ribH (F941_02652, N9DGS5)
  (2S)-2-hydroxy-3-oxobutyl phosphate + 5-amino-6-(D-ribitylamino)uracil = 6,7-dimethyl-8-(1-D-ribityl)lumazine + phosphate + 2 H2O + H(+) [RHEA:26152]

Pathway: riboflavin biosynthesis (cofactor biosynthesis) in Acinetobacter bouvetii DSM 14964 = CIP 107468.
